One subsystem of EMBL GEMs Bacillus acidiproducens DSM 23148, a genome-scale metabolic model of Bacillus acidiproducens DSM 23148: 6 reactions and 5 genes.
The model file names no subsystems; reactions are grouped by the subsystem or pathway that their identifiers have in BiGG, VMH, KEGG or MetaCyc, so a group may be only a fragment of its pathway.

1. Allantoinase, EC 3.5.2.5
   Allantoin + H2O -> Allantoate + H+  (cytosol)
   Genes: WP_018664470.1 or WP_018664874.1

2. Nitrate reductase (Ubiquinol-8)
   Ubiquinol-8 [cytosol] + Nitrate [periplasm] -> Ubiquinone-8 [cytosol] + H2O [periplasm] + Nitrite [periplasm]

3. Nitric oxide dioxygenase, EC 1.14.12.17
   NADH + 2 Nitric oxide + 2 O2 -> H+ + NAD+ + 2 Nitrate  (cytosol)
   Genes: WP_018664962.1

4. Nitric oxide dioxygenase, EC 1.14.12.17
   NADPH + 2 Nitric oxide + 2 O2 -> H+ + NADP+ + 2 Nitrate  (cytosol)
   Genes: WP_018664962.1

5. Nitric Oxide reductase (cytochrome b) periplasmic
   Menaquinol 8 [cytosol] + 2 Nitric oxide [periplasm] -> Menaquinone 8 [cytosol] + H2O [periplasm] + Nitrous oxide [periplasm]
   Genes: WP_018665115.1

6. Ureidoglycolate hydrolase, EC 3.5.3.19
   2 H+ + H2O + (-)-Ureidoglycolate -> CO2 + Glyoxylate + 2 Ammonium  (cytosol)
   Genes: WP_018664471.1

Genes: WP_018664470.1, WP_018664874.1, WP_018664962.1, WP_018665115.1, WP_018664471.1

Subsystem: Nitrogen metabolism